Ubiquinone and other terpenoid-quinone biosynthesis - Methylomicrobium lacus
KEGG pathway mlau00130
Organism: Methylomicrobium lacus (Prokaryotes > Bacteria > other Gammaproteobacteria > Methylomicrobium)
Derived from the reference map by orthology, which does not show that the pathway is active here.
Only part of this genome's gene assignments is listed here.
Class: Metabolism > Metabolism of cofactors and vitamins

[Ubiquinone biosynthesis, prokaryotes, chorismate (+ polyprenyl-PP) => ubiquinol (module M00117, partly present)]
(1) Chorismate <=> 4-Hydroxybenzoate. 4-Hydroxybenzoate + Pyruvate <=> Chorismate (R01302, EC 4.1.3.40). Catalysed by chorismate lyase: ACEPPP_00815.
(2) 4-Hydroxybenzoate + all-trans-Polyprenyl diphosphate => 4-Hydroxy-3-polyprenylbenzoate. all-trans-Polyprenyl diphosphate + 4-Hydroxybenzoate <=> 4-Hydroxy-3-polyprenylbenzoate + Diphosphate (R05000, EC 2.5.1.39). Catalysed by 4-hydroxybenzoate polyprenyltransferase: ubiA (ACEPPP_15695).
(3) 4-Hydroxy-3-polyprenylbenzoate => 2-Polyprenylphenol. 2-Polyprenylphenol + CO2 <=> 4-Hydroxy-3-polyprenylbenzoate (R04985, EC 4.1.1.98). Catalysed by 4-hydroxy-3-polyprenylbenzoate decarboxylase: ubiD (ACEPPP_11430).
(4) 2-Polyprenylphenol => 2-Polyprenyl-6-hydroxyphenol. Reaction R08768.
(5) 2-Polyprenyl-6-hydroxyphenol => 2-Polyprenyl-6-methoxyphenol. 2-Polyprenyl-6-hydroxyphenol + S-Adenosyl-L-methionine <=> 2-Polyprenyl-6-methoxyphenol + S-Adenosyl-L-homocysteine (R08769, EC 2.1.1.222). Catalysed by 2-polyprenyl-6-hydroxyphenyl methylase / 3-demethylubiquinone-9 3-methyltransferase: ubiG (ACEPPP_01480).
(6) 2-Polyprenyl-6-methoxyphenol => 2-Methoxy-6-all-trans-polyprenyl-1,4-benzoquinol. 2-Polyprenyl-6-methoxyphenol + Oxygen <=> 2-Methoxy-6-all-trans-polyprenyl-1,4-benzoquinol + H2O (R12658, EC 1.14.13.-). Catalysed by 2-octaprenyl-6-methoxyphenol hydroxylase: ubiH (ACEPPP_11830).
(7) 2-Methoxy-6-all-trans-polyprenyl-1,4-benzoquinol => 5-Methoxy-2-methyl-3-(all-trans-polyprenyl)benzene-1,4-diol. S-Adenosyl-L-methionine + 2-Methoxy-6-all-trans-polyprenyl-1,4-benzoquinol <=> S-Adenosyl-L-homocysteine + 5-Methoxy-2-methyl-3-(all-trans-polyprenyl)benzene-1,4-diol (R09737, EC 2.1.1.201). Catalysed by demethylmenaquinone methyltransferase / 2-methoxy-6-polyprenyl-1,4-benzoquinol methylase: ubiE (ACEPPP_01615).
(8) 5-Methoxy-2-methyl-3-(all-trans-polyprenyl)benzene-1,4-diol => 3-Demethylubiquinol. Reaction R12067.
(9) 3-Demethylubiquinol => Ubiquinol. S-Adenosyl-L-methionine + 3-Demethylubiquinol <=> S-Adenosyl-L-homocysteine + Ubiquinol (R12657, EC 2.1.1.64). Catalysed by 2-polyprenyl-6-hydroxyphenyl methylase / 3-demethylubiquinone-9 3-methyltransferase: ubiG.

[Further reactions]
  Demethylmenaquinol => Menaquinol. Demethylmenaquinol + S-Adenosyl-L-methionine <=> Menaquinol + S-Adenosyl-L-homocysteine (R09736, EC 2.1.1.163). Catalysed by demethylmenaquinone methyltransferase / 2-methoxy-6-polyprenyl-1,4-benzoquinol methylase: ubiE.
  Phylloquinone => Phylloquinol. Phylloquinone + NADH + H+ <=> Phylloquinol + NAD+ (R03816, EC 1.6.5.2). Catalysed by NAD(P)H dehydrogenase (quinone): wrbA (ACEPPP_15685).
  Menaquinone => Menaquinol. Menaquinone + H+ + NADH <=> Menaquinol + NAD+ (R02964, EC 1.6.5.2). Catalysed by NAD(P)H dehydrogenase (quinone): wrbA.
  2-Polyprenyl-6-methoxyphenol + Oxygen <=> 2-Polyprenyl-6-methoxy-1,4-benzoquinone + H2O (R08773, EC 1.14.13.-). Catalysed by 2-octaprenyl-6-methoxyphenol hydroxylase: ubiH.
  2-Polyprenyl-6-methoxy-1,4-benzoquinone + S-Adenosyl-L-methionine <=> 2-Polyprenyl-3-methyl-6-methoxy-1,4-benzoquinone + S-Adenosyl-L-homocysteine (R08774). Catalysed by demethylmenaquinone methyltransferase / 2-methoxy-6-polyprenyl-1,4-benzoquinol methylase: ubiE.
